heme b biosynthesis I (aerobic)

Organism: Zea mays CML228
Source: MaizeGDB_E2P2_CML228 E2P2 pathway table (computationally predicted pathway/genome database)

Steps:
1. uroporphyrinogen-III + 4 H+ => coproporphyrinogen III + 4 CO2 (EC 4.1.1.37; UROGENDECARBOX-RXN)
   enzyme: uroporphyrinogen decarboxylase, encoded by Zm00022ab016120, Zm00022ab065820, Zm00022ab107790, Zm00022ab131350, Zm00022ab161200, Zm00022ab188610, Zm00022ab203180, Zm00022ab332760, Zm00022ab364540, Zm00022ab364560
2. coproporphyrinogen III + dioxygen + 2 H+ => protoporphyrinogen IX + 2 CO2 + 2 H2O (EC 1.3.3.3; RXN0-1461)
   enzyme: coproporphyrinogen oxidase, encoded by Zm00022ab071540, Zm00022ab437090
3. protoporphyrinogen IX + 3 dioxygen => protoporphyrin IX + 3 hydrogen peroxide (EC 1.3.3.4; PROTOPORGENOXI-RXN)
   enzyme: protoporphyrinogen oxidase, encoded by Zm00022ab079510, Zm00022ab131150, Zm00022ab338340, Zm00022ab450110
4. protoporphyrin IX + Fe2+ => protoheme + 2 H+ (EC 4.98.1.1; PROTOHEMEFERROCHELAT-RXN; location: periplasm (sensu Gram-negative Bacteria), cytosol)
   enzyme: protoporphyrin ferrochelatase, encoded by Zm00022ab098320, Zm00022ab232820, Zm00022ab247710

Genes (19): Zm00022ab016120, Zm00022ab065820, Zm00022ab107790, Zm00022ab131350, Zm00022ab161200, Zm00022ab188610, Zm00022ab203180, Zm00022ab332760, Zm00022ab364540, Zm00022ab364560, Zm00022ab071540, Zm00022ab437090, Zm00022ab079510, Zm00022ab131150, Zm00022ab338340, Zm00022ab450110, Zm00022ab098320, Zm00022ab232820, Zm00022ab247710

Identifier: HEME-BIOSYNTHESIS-II
Pathway class: Heme b Biosynthesis
Linked pathways: heme b -> protoheme + (2E,6E)-farnesyl diphosphate + H2O => ferroheme o + diphosphate; uroporphyrinogen-III -> tetrapyrrole biosynthesis I (from glutamate)
Evidence in the reference record: experimental

Summary (from the reference record of this pathway):
General background: Heme (protoheme, heme b) is an iron-containing prosthetic group found in many essential proteins including cytochromes and heme-containing globins. It is a porphyrin member of the cyclic tetrapyrroles. It is biosynthesized as protoheme, but different derivatives of protoheme can be formed that differ in modifications to the porphyrin ring, including how it is bound to the protein, such as for instance in heme o or heme d. The protoheme biosynthetic pathway shown here for plants is generally found in archae and some bacteria (including ECOLI) [PMID 13680202] [PMID 12177321] [PMID 16093570]. In all these organisms the tetrapyrrole biosynthesis pathway starts with glutamate (see tetrapyrrole biosynthesis I (from glutamate)). Plants biosynthesize heme and compounds derived from heme via glutamate for various biological functions such as photosynthetic and respiratory cytochromes (energy transduction), oxidases (catalase, peroxidase) employed for scavenging reactive oxygen species (ROS), hemoglobin including leghemoglobin (oxygen homeostasis) and cytochrome P450 for the production of specialized (secondary) metabolites [PMID 17416636]. There is a similar pathway for the biosynthesis of heme in E.coli and several other species of bacteria. However, it includes an enzyme, anaerobic coproporphyrinogen III oxidase (EC 1.3.99.22), that can catalyze the transition from coproporphyrinogen III to protoporphyrinogen IX without the need for molecular oxygen. This enzyme is found in many bacteria, but does not appear to be present in archaea or eukarya (the only reference for the enzyme in a eukaryote is in the organism Tetrahymena thermophila, but this finding is based on sequence analysis alone, and has not been verified biochemically) [PMID 12114526]. About the pathway: There are several branchpoints along the way from glutamate to heme that give rise to various other essential, structural related compounds of heme. One branch point at uroporphyrinogen-III leads to biosynthesis of siroheme (see siroheme biosynthesis), a heme-like prosthetic group that is found in only two but indispensable plant enzymes, sulfite and nitrite reductases [PMID 9006913]. A second branch point at protoporphyrin IX leads to biosynthesis of chlorophyll in plants (see 3,8-divinyl-chlorophyllide a biosynthesis I (aerobic, light-dependent)) and bacteriochlorophyll in photosynthetic bacteria. Two enzymes at that branchpoint, i.e. ferrochelatase [PMID 17416636] and Mg-chelatase decide whether protoporphyrin IX is channeled towards Mg-containing chlorophyllides or Fe-containing hemes. The two ferrochelatases (FC1 and FC2) found in Arabidopsis thaliana have been identified and characterized. The difference in expression pattern and localization between the two ferrochelatases has been interpreted as a division of the corresponding function. FC1 has been shown to be co-expressed with the entry enzyme of the tetrapyrrole biosynthesis I (from glutamate), i.e. glutamyl-tRNA reductase (HEMA2) and is involved under normal conditions in heme biosynthesis in non-photosynthetic tissues. However, under oxidative stress, FC1 together with HEMA2 is induced in photosynthetic tissues and contributes to heme supply for defensive hemoproteins such as cytochrome P450's. The other cooperative pair, i.e. FC2 and HEMA1 is involved under normal conditions in heme biosynthesis in photosynthetic tissues [PMID 17416636]. Two more enzymes involved in the heme biosynthesis have been characterized in Arabidopsis thaliana so far. Coproporphyrinogen III oxidase, which forms protoporphyrinogen IX by oxidative decarboxylation and protoporphyrinogen oxidase generating protoporphyrin IX the aforementioned branchpoint compound of the pathway [PMID 8982084].
